Organism: Desertihabitans brevis. Proteins placed by automatic annotation (unreviewed entries).

Member: thymidylate synthase (EC 2.1.1.45). Genes: thyA (DT076_04585, A0A367Z0F9)
  dUMP + (6R)-5,10-methylene-5,6,7,8-tetrahydrofolate = 7,8-dihydrofolate + dTMP [RHEA:12104]

Pathway: dTTP biosynthesis (pyrimidine metabolism) in Desertihabitans brevis.
